CDP-diacylglycerol biosynthesis in Tsuneonella suprasediminis

Class: Phospholipid metabolism. Proteins placed by automatic annotation (unreviewed entries).

Sub-pathway: CDP-diacylglycerol from sn-glycerol 3-phosphate
Step 3 of 3: phosphatidate cytidylyltransferase (EC 2.7.7.41). Genes: D6858_13955 (A0A419QZ00)
  a 1,2-diacyl-sn-glycero-3-phosphate + CTP + H(+) = a CDP-1,2-diacyl-sn-glycerol + diphosphate [RHEA:16229]
